Organism: Magnolia biondii
Source: MapMan bin assignment (PLAZA 5.0)

De-novo pathway (2):
MBI06_g07791_MAGBIO, MBI10_g09175_MAGBIO

Preiss-Handler salvage pathway (2):
MBI16_g27575_MAGBIO, MBI06_g20294_MAGBIO

Synthase (6):
MBI02_g10555_MAGBIO MBI02_g43672_MAGBIO MBI05_g40946_MAGBIO MBI05_g40947_MAGBIO MBI05_g43497_MAGBIO MBI15_g06349_MAGBIO

Kinase (3):
MBI06_g08515_MAGBIO, MBI17_g18830_MAGBIO, MBI03_g28484_MAGBIO

MapMan bin: Coenzyme metabolism > NAD/NADP biosynthesis
Identifier: 7.9
Parent bin: Coenzyme metabolism
Child terms with annotated genes: Coenzyme metabolism > NAD/NADP biosynthesis > de-novo pathway (2); Coenzyme metabolism > NAD/NADP biosynthesis > Preiss-Handler salvage pathway (2); Coenzyme metabolism > NAD/NADP biosynthesis > NAD synthase (6); Coenzyme metabolism > NAD/NADP biosynthesis > NAD kinase (3)
